XMP biosynthesis via salvage pathway in Schinkia azotoformans LMG 9581

Class: Purine metabolism. Proteins placed by automatic annotation (unreviewed entries).

Sub-pathway: XMP from xanthine
Step 1 of 1: xanthine phosphoribosyltransferase (EC 2.4.2.22). Genes: xpt (BAZO_04860, K6DJ47)
  XMP + diphosphate = xanthine + 5-phospho-alpha-D-ribose 1-diphosphate [RHEA:10800]
